Pathway: Galactose metabolism - Pelobacter propionicus
KEGG pathway ppd00052
Organism: Pelobacter propionicus (Prokaryotes > Bacteria > Thermodesulfobacteriota > Pelobacter)
Projected from a reference pathway through KEGG orthologs, so not all of it need apply to this organism.
Class: Metabolism > Carbohydrate metabolism

Galactose degradation, Leloir pathway, galactose => alpha-D-glucose-1P (module M00632, partly present)
(1) D-Galactose => alpha-D-Galactose. Reaction R10619. No gene is listed for this step.
(2) alpha-D-Galactose => alpha-D-Galactose 1-phosphate. Reaction R01092. No gene is listed for this step.
(3) alpha-D-Galactose 1-phosphate + UDP-glucose <=> UDP-alpha-D-galactose + D-Glucose 1-phosphate. UDP-glucose + alpha-D-Galactose 1-phosphate <=> D-Glucose 1-phosphate + UDP-alpha-D-galactose (R00955, EC 2.7.7.12). Catalysed by UDPglucose--hexose-1-phosphate uridylyltransferase: Ppro_0026.
(4) UDP-alpha-D-galactose <=> UDP-glucose. UDP-glucose <=> UDP-alpha-D-galactose (R00291, EC 5.1.3.2). Catalysed by UDP-glucose 4-epimerase: Ppro_2973.

Further reactions
- D-Tagatose 6-phosphate <=> D-Tagatose 1,6-bisphosphate. D-Tagatose 6-phosphate + ATP <=> D-Tagatose 1,6-bisphosphate + ADP (R03236, EC 2.7.1.11). Catalysed by 6-phosphofructokinase 1: Ppro_1644.
- D-Tagatose 6-phosphate <=> D-Tagatose 1,6-bisphosphate. CTP + D-Tagatose 6-phosphate <=> CDP + D-Tagatose 1,6-bisphosphate (R03237, EC 2.7.1.11). Catalysed by 6-phosphofructokinase 1: Ppro_1644.
- D-Tagatose 6-phosphate <=> D-Tagatose 1,6-bisphosphate. UTP + D-Tagatose 6-phosphate <=> UDP + D-Tagatose 1,6-bisphosphate (R03238, EC 2.7.1.11). Catalysed by 6-phosphofructokinase 1: Ppro_1644.
- D-Tagatose 6-phosphate <=> D-Tagatose 1,6-bisphosphate. ITP + D-Tagatose 6-phosphate <=> IDP + D-Tagatose 1,6-bisphosphate (R03239, EC 2.7.1.11). Catalysed by 6-phosphofructokinase 1: Ppro_1644.
- alpha-D-Glucose <=> alpha-D-Glucose 6-phosphate. ATP + alpha-D-Glucose <=> ADP + alpha-D-Glucose 6-phosphate (R01786, EC 2.7.1.2). Catalysed by glucokinase: Ppro_0649.
- D-Glucose 1-phosphate <=> UDP-glucose. UTP + D-Glucose 1-phosphate <=> Diphosphate + UDP-glucose (R00289, EC 2.7.7.9). Catalysed by UTP--glucose-1-phosphate uridylyltransferase: Ppro_0481.
- D-Glucose 1-phosphate <=> alpha-D-Glucose 6-phosphate (R00959, EC 5.4.2.2). Catalysed by phosphoglucomutase: Ppro_2017.

Modules complete in this genome
- UDP-Galf biosynthesis, UDP-Glc => UDP-Galf (M01004)
